Drug metabolism - cytochrome P450 - Coccinella septempunctata (seven-spotted ladybird)
KEGG pathway cset00982
Organism: Coccinella septempunctata (seven-spotted ladybird) (Eukaryotes > Animals > Insects > Coleoptera)
Derived from the reference map by orthology, which does not show that the pathway is active here.
Class: Metabolism > Xenobiotics biodegradation and metabolism

## Reactions
- Morphine (BAN) => Morphine-3-glucuronide. Morphine + UDP-glucuronate <=> Morphine-3-glucuronide + UDP (R08262, EC 2.4.1.17). Catalysed by glucuronosyltransferase: 123312052, 123312102, 123314141, 123314142, 123314144, 123314240, 123314363, 123314502, 123307091, 123307129, 123307793, 123307795, 123307796, 123309809, 123310397, 123310414, 123310572.
- Morphine (BAN) => Morphine-6-glucuronide. Morphine + UDP-glucuronate <=> Morphine-6-glucuronide + UDP (R08263, EC 2.4.1.17). Catalysed by glucuronosyltransferase: 123312052, 123312102, 123314141, 123314142, 123314144, 123314240, 123314363, 123314502, 123307091, 123307129, 123307793, 123307795, 123307796, 123309809, 123310397, 123310414, 123310572.
- Codeine (USP) => Codeine-6-glucuronide. UDP-glucuronate + Codeine <=> UDP + Codeine-6-glucuronide (R08261, EC 2.4.1.17). Catalysed by glucuronosyltransferase: 123312052, 123312102, 123314141, 123314142, 123314144, 123314240, 123314363, 123314502, 123307091, 123307129, 123307793, 123307795, 123307796, 123309809, 123310397, 123310414, 123310572.
- Aldophosphamide => 4-Glutathionyl cyclophosphamide. Aldophosphamide + Glutathione <=> 4-Glutathionyl cyclophosphamide + H2O (R08280, EC 2.5.1.18). Catalysed by glutathione S-transferase: 123311461, 123319807, 123320197, 123313476, 123322848, 123322924, 123306892, 123307158, gfzf (123315100), 123315890, GstT3 (123307823), 123308312, 123319752; prostaglandin-H2 D-isomerase / glutathione transferase: GstS1 (123312992).
- Aldophosphamide => Alcophosphamide. Aldophosphamide + NADH + H+ <=> Alcophosphamide + NAD+ (R08281, EC 1.1.1.1). Catalysed by S-(hydroxymethyl)glutathione dehydrogenase / alcohol dehydrogenase: Fdh (123307937).
- Aldophosphamide => Carboxyphosphamide. Aldophosphamide + NAD+ + H2O <=> Carboxyphosphamide + NADH + H+ (R08282, EC 1.2.1.5). Catalysed by aldehyde dehydrogenase (NAD(P)+): 123316269, 123316270, 123316683, 123317104, 123317120.
- Aldophosphamide => Carboxyphosphamide. Aldophosphamide + NADP+ + H2O <=> Carboxyphosphamide + NADPH + H+ (R08283, EC 1.2.1.5). Catalysed by aldehyde dehydrogenase (NAD(P)+): 123316269, 123316270, 123316683, 123317104, 123317120.
- 2-Phenyl-1,3-propanediol monocarbamate => 3-Carbamoyl-2-phenylpropionaldehyde. 2-Phenyl-1,3-propanediol monocarbamate + NAD+ <=> 3-Carbamoyl-2-phenylpropionaldehyde + NADH + H+ (R08306, EC 1.1.1.1). Catalysed by S-(hydroxymethyl)glutathione dehydrogenase / alcohol dehydrogenase: Fdh.
- 3-Carbamoyl-2-phenylpropionaldehyde => 3-Carbamoyl-2-phenylpropionic acid. 3-Carbamoyl-2-phenylpropionaldehyde + NAD+ + H2O <=> 3-Carbamoyl-2-phenylpropionic acid + NADH + H+ (R08307, EC 1.2.1.5). Catalysed by aldehyde dehydrogenase (NAD(P)+): 123316269, 123316270, 123316683, 123317104, 123317120.
- 4-Hydroxy-5-phenyltetrahydro-1,3-oxazin-2-one => 5-Phenyl-1,3-oxazinane-2,4-dione. 4-Hydroxy-5-phenyltetrahydro-1,3-oxazin-2-one + NAD+ <=> 5-Phenyl-1,3-oxazinane-2,4-dione + NADH + H+ (R08310, EC 1.1.1.1). Catalysed by S-(hydroxymethyl)glutathione dehydrogenase / alcohol dehydrogenase: Fdh.
- Didemethylcitalopram => Citalopram aldehyde. Didemethylcitalopram + H2O + Oxygen <=> Citalopram aldehyde + Ammonia + Hydrogen peroxide (R08348, EC 1.4.3.4). Catalysed by monoamine oxidase: 123317507.
- Demethylcitalopram => Citalopram aldehyde. Demethylcitalopram + Oxygen + H2O <=> Citalopram aldehyde + Methylamine + Hydrogen peroxide (R08347, EC 1.4.3.4). Catalysed by monoamine oxidase: 123317507.
- Citalopram (USP/INN) => Citalopram aldehyde. Citalopram + Oxygen + H2O <=> Citalopram aldehyde + Dimethylamine + Hydrogen peroxide (R08346, EC 1.4.3.4). Catalysed by monoamine oxidase: 123317507.
